A KEGG organism pathway
Organism: Ictalurus punctatus (channel catfish) (Eukaryotes > Animals > Fishes > Siluriformes)
Derived from the reference map by orthology, which does not show that the pathway is active here.

Genes
* ngfra (108260737): tumor necrosis factor receptor superfamily member 16 isoform X2 [K02583]
* nradd (108267207): tumor necrosis factor receptor superfamily member 16 [K02583]
* ngfrb (108273578): nerve growth factor receptor b [K02583]
* 108266097: acetylcholine receptor subunit alpha [K04803]
* chrna1 (108272391): acetylcholine receptor subunit alpha [K04803]
* ncam2b (108266117): neural cell adhesion molecule 2 isoform X1 [K06491]
* ncam1b (108277417): neural cell adhesion molecule 1b isoform X1 [K06491]
* ncam1a (108279057): neural cell adhesion molecule 1a isoform X6 [K06491]
* nectin4a (108267696): poliovirus receptor-related 4 [K06593]
* nectin4b (108280452): poliovirus receptor-related 4 [K06593]
* npc1 (108280538): NPC intracellular cholesterol transporter 1 [K12385]

Name of this pathway: Virion - Ebolavirus, Lyssavirus and Morbillivirus - Ictalurus punctatus (channel catfish)
KEGG pathway ipu03265
Class: Genetic Information Processing > Information processing in viruses
